MapMan bin: Vesicle trafficking > multi-pathway trafficking regulation > clathrin coated vesicle (CCV) machinery > AP-1 trans-Golgi network cargo adaptor complex > large subunit gamma (AP1G)
Species: Glycine max
Database: MapMan bin assignment (MapMan store resource 533)
Identifier: 22.5.1.2.1
Parent bin: Vesicle trafficking > multi-pathway trafficking regulation > clathrin coated vesicle (CCV) machinery > AP-1 trans-Golgi network cargo adaptor complex

Genes assigned to this bin (3):
- LOC100802164 (AP-1 complex subunit gamma-2)
- LOC100815152 (AP-1 complex subunit gamma-2)
- LOC100817075 (AP-1 complex subunit gamma-2)
